NAD(+) biosynthesis in Marinicauda salina

Class: Cofactor biosynthesis. Proteins placed by automatic annotation (unreviewed entries).

Sub-pathway: iminoaspartate from L-aspartate (oxidase route)
Step 1 of 1: L-aspartate oxidase (EC 1.4.3.16). Genes: DDZ18_08090 (A0A2U2BUA4)
  L-aspartate + O2 = iminosuccinate + H2O2 [RHEA:25876]

Sub-pathway: quinolinate from L-kynurenine
Step 2 of 3: kynureninase (EC 3.7.1.3). Genes: DDZ18_00460 (A0A2U2BVT3)
  3-hydroxy-L-kynurenine + H2O = 3-hydroxyanthranilate + L-alanine + H(+) [RHEA:25143]
  L-kynurenine + H2O = anthranilate + L-alanine + H(+) [RHEA:16813]

Sub-pathway: quinolinate from iminoaspartate
Step 1 of 1: quinolinate synthase (EC 2.5.1.72). Genes: nadA (DDZ18_08085, A0A2U2BU99)
  iminosuccinate + dihydroxyacetone phosphate = quinolinate + phosphate + 2 H2O + H(+) [RHEA:25888]

Sub-pathway: nicotinate D-ribonucleotide from quinolinate
Step 1 of 1: nicotinate-nucleotide diphosphorylase (carboxylating) (EC 2.4.2.19). Genes: nadC (DDZ18_08095, A0A2U2BUF1)
  nicotinate beta-D-ribonucleotide + CO2 + diphosphate = quinolinate + 5-phospho-alpha-D-ribose 1-diphosphate + 2 H(+) [RHEA:12733]

Sub-pathway: deamido-NAD(+) from nicotinate D-ribonucleotide
Step 1 of 1: nicotinate-nucleotide adenylyltransferase (EC 2.7.7.18). Genes: nadD (DDZ18_02680, A0A2U2BYA4)
  nicotinate beta-D-ribonucleotide + ATP + H(+) = deamido-NAD(+) + diphosphate [RHEA:22860]

Sub-pathway: NAD(+) from deamido-NAD(+) (L-Gln route)
Step 1 of 1: NAD(+) synthase (glutamine-hydrolyzing) (EC 6.3.5.1). Genes: nadE (DDZ18_03525, A0A2U2BXD5)
  deamido-NAD(+) + L-glutamine + ATP + H2O = L-glutamate + AMP + diphosphate + NAD(+) + H(+) [RHEA:24384]
